Organism: Ostreococcus lucimarinus
Source: MapMan bin assignment (Mercator4 X4, Ensembl Plants 39)

Phosphoenolpyruvate (PEP) carboxylase activity (1):
OSTLU_51006

NAD-dependent malate dehydrogenase (1):
OSTLU_87414

MapMan bin: Photosynthesis > CAM/C4 photosynthesis
Identifier: 1.4
Parent bin: Photosynthesis
Child terms with annotated genes: Photosynthesis > CAM/C4 photosynthesis > phosphoenolpyruvate (PEP) carboxylase activity (1); Photosynthesis > CAM/C4 photosynthesis > NAD-dependent malate dehydrogenase (1)
